MapMan bin: Protein modification > phosphorylation > protein aspartate phosphatase superfamily > FCP phosphatase families > subcluster G phosphatase
Species: Lactuca sativa
Database: MapMan bin assignment (PLAZA 5.0)
Identifier: 18.4.26.1.4
Parent bin: Protein modification > phosphorylation > protein aspartate phosphatase superfamily > FCP phosphatase families

Genes assigned to this bin (2):
- Lsat_1_v5_gn_3_47521
- Lsat_1_v5_gn_7_29221
